IMP biosynthesis via salvage pathway in Megasphaera elsdenii DSM 20460

Class: Purine metabolism. Proteins placed by automatic annotation (unreviewed entries).

Sub-pathway: IMP from hypoxanthine
Step 1 of 1: hypoxanthine phosphoribosyltransferase (EC 2.4.2.8). Genes: MELS_0139 (G0VRB7)
  IMP + diphosphate = hypoxanthine + 5-phospho-alpha-D-ribose 1-diphosphate [RHEA:17973]
  GMP + diphosphate = guanine + 5-phospho-alpha-D-ribose 1-diphosphate [RHEA:25424]
